Protein sumoylation in Rasamsonia emersonii CBS 393.64

Class: Protein modification. Proteins placed by automatic annotation (unreviewed entries).

Other members. Genes: T310_5752 (A0A0F4YPN4), T310_1889 (A0A0F4Z0M2), T310_0159 (A0A0F4Z7E1)
